TRNA-queuosine biosynthesis in Vreelandella azerica

Class: tRNA modification. Proteins placed by automatic annotation (unreviewed entries).

Member: preQ1 synthase (EC 1.7.1.13). Genes: queF (HLB35_01995, A0A7Y3XA11)
  7-aminomethyl-7-carbaguanine + 2 NADP(+) = 7-cyano-7-carbaguanine + 2 NADPH + 3 H(+) [RHEA:13409]
Member: tRNA-guanosine(34) preQ1 transglycosylase (EC 2.4.2.29). Genes: tgt (HLB35_09735, A0A7Y3TXD4)
  7-aminomethyl-7-carbaguanine + guanosine(34) in tRNA = 7-aminomethyl-7-carbaguanosine(34) in tRNA + guanine [RHEA:24104]
Member: S-adenosylmethionine:tRNA ribosyltransferase-isomerase (EC 2.4.99.17). Genes: queA (HLB35_09740, A0A7Y3TXU7)
  7-aminomethyl-7-carbaguanosine(34) in tRNA + S-adenosyl-L-methionine = epoxyqueuosine(34) in tRNA + adenine + L-methionine + 2 H(+) [RHEA:32155]
Member: epoxyqueuosine reductase (EC 1.17.99.6). Genes: queG (HLB35_02245, A0A7Y3TVN2)
  epoxyqueuosine(34) in tRNA + AH2 = queuosine(34) in tRNA + A + H2O [RHEA:32159]
